XMP biosynthesis via de novo pathway in Schistosoma japonicum

Class: Purine metabolism. Proteins placed by automatic annotation (unreviewed entries).

Sub-pathway: XMP from IMP
Step 1 of 1: IMP dehydrogenase (EC 1.1.1.205). Genes: EWB00_002879 (A0A4Z2DWB9)
  IMP + NAD(+) + H2O = XMP + NADH + H(+) [RHEA:11708]
